# Cellular respiration > tricarboxylic acid cycle > succinate dehydrogenase complex > components > component SDH8

Organism: Cenchrus purpureus
Source: MapMan bin assignment (PLAZA 5.0)

Genes assigned to this bin (2):
- GWHGAORA017615
- GWHGAORA048373

Identifier: 2.3.6.1.8
Parent bin: Cellular respiration > tricarboxylic acid cycle > succinate dehydrogenase complex > components
